Protein lipoylation via endogenous pathway in Paracoccidioides brasiliensis

Class: Protein modification. Proteins placed by automatic annotation (unreviewed entries).

Sub-pathway: protein N(6)-(lipoyl)lysine from octanoyl-[acyl-carrier-protein]
Step 1 of 2: lipoyl(octanoyl) transferase (EC 2.3.1.181). Genes: PADG_06042 (C1GFK6)
  octanoyl-[ACP] + L-lysyl-[protein] = N(6)-octanoyl-L-lysyl-[protein] + holo-[ACP] + H(+) [RHEA:17665]
